MapMan bin: Cell cycle organisation > germline development > male germ cell division
Species: Fragaria vesca
Database: MapMan bin assignment (PLAZA 5.0)
Identifier: 13.7.1
Parent bin: Cell cycle organisation > germline development
Child terms with annotated genes: Cell cycle organisation > germline development > male germ cell division > transcription factor (DUO1) (2); Cell cycle organisation > germline development > male germ cell division > regulatory factor (DAZ) (1); Cell cycle organisation > germline development > male germ cell division > regulatory factor (DUO3) (1); Cell cycle organisation > germline development > male germ cell division > E3 ubiquitin protein ligase (APD) (3)

Cell cycle organisation > germline development > male germ cell division > transcription factor (DUO1) (2):
- FvH4_7g09670
- FvH4_1g25630

Cell cycle organisation > germline development > male germ cell division > regulatory factor (DAZ) (1):
- FvH4_2g16630

Cell cycle organisation > germline development > male germ cell division > regulatory factor (DUO3) (1):
- FvH4_3g02070

Cell cycle organisation > germline development > male germ cell division > E3 ubiquitin protein ligase (APD) (3):
- FvH4_2g33452
- FvH4_3g38600
- FvH4_6g11430
